MapMan bin: Protein homeostasis > ubiquitin-proteasome system > ubiquitin-fold protein conjugation > RUB/NEDD8 conjugation (neddylation) > RUB activating E1 heterodimer > large component ECR1
Species: Digitaria exilis
Database: MapMan bin assignment (PLAZA 5.0)
Identifier: 19.2.2.3.2.1
Parent bin: Protein homeostasis > ubiquitin-proteasome system > ubiquitin-fold protein conjugation > RUB/NEDD8 conjugation (neddylation) > RUB activating E1 heterodimer

Genes assigned to this bin (1):
- Dexi5A01G0012560
